Organism: Callosobruchus maculatus. Proteins placed by automatic annotation (unreviewed entries).

Sub-pathway: L-homocysteine from S-adenosyl-L-homocysteine
Step 1 of 1: adenosylhomocysteinase (EC 3.13.2.1). Genes: CALMAC_LOCUS11629 (A0A653CT94), CALMAC_LOCUS18406 (A0A653DLH5)
  S-adenosyl-L-homocysteine + H2O = L-homocysteine + adenosine [RHEA:21708]

Pathway: L-homocysteine biosynthesis (amino-acid biosynthesis) in Callosobruchus maculatus.
